AMP biosynthesis via de novo pathway in Lapidilactobacillus concavus DSM 17758

Class: Purine metabolism. Proteins placed by automatic annotation (unreviewed entries).

Sub-pathway: AMP from IMP
Step 1 of 2: adenylosuccinate synthase (EC 6.3.4.4). Genes: purA (FC15_GL000517, A0A0R1W7K4)
  IMP + L-aspartate + GTP = N(6)-(1,2-dicarboxyethyl)-AMP + GDP + phosphate + 2 H(+) [RHEA:15753]
Step 2 of 2: adenylosuccinate lyase (EC 4.3.2.2). Genes: FC15_GL000240 (A0A0R1VTW2)
  (2S)-2-[5-amino-1-(5-phospho-beta-D-ribosyl)imidazole-4-carboxamido]succinate = 5-amino-1-(5-phospho-beta-D-ribosyl)imidazole-4-carboxamide + fumarate [RHEA:23920]
  N(6)-(1,2-dicarboxyethyl)-AMP = fumarate + AMP [RHEA:16853]
